Pathway: C5-Branched dibasic acid metabolism - Corynebacterium flavescens
KEGG pathway cfc00660
Organism: Corynebacterium flavescens (Prokaryotes > Bacteria > Actinomycetota > Corynebacterium)
Genes are placed on KEGG's reference pathway by orthology. The organism may not use every step.
Class: Metabolism > Carbohydrate metabolism

## Isoleucine biosynthesis, pyruvate => 2-oxobutanoate (module M00535, partly present)
1) Pyruvate => (R)-2-Methylmalate. Reaction R07399. No gene is listed for this step.
2) (R)-2-Methylmalate <=> 2-Methylmaleate. (R)-2-Methylmalate <=> 2-Methylmaleate + H2O (R03896, EC 4.2.1.35). Catalysed by 3-isopropylmalate/(R)-2-methylmalate dehydratase large subunit: CFLV_05610; 3-isopropylmalate/(R)-2-methylmalate dehydratase small subunit: CFLV_05615.
3) 2-Methylmaleate <=> D-erythro-3-Methylmalate. 2-Methylmaleate + H2O <=> D-erythro-3-Methylmalate (R03898, EC 4.2.1.35). Catalysed by 3-isopropylmalate/(R)-2-methylmalate dehydratase large subunit: CFLV_05610; 3-isopropylmalate/(R)-2-methylmalate dehydratase small subunit: CFLV_05615.
4) D-erythro-3-Methylmalate <=> 2-Oxobutanoate. 2-Oxobutanoate + CO2 + NADH + H+ <=> D-erythro-3-Methylmalate + NAD+ (R00994, EC 1.1.1.85). Catalysed by 3-isopropylmalate dehydrogenase: CFLV_05430.

## Further reactions
* Pyruvate => (S)-2-Acetolactate. (S)-2-Acetolactate + CO2 <=> 2 Pyruvate (R00226, EC 2.2.1.6). Catalysed by acetolactate synthase I/II/III large subunit: CFLV_05385; acetolactate synthase I/III small subunit: CFLV_05390.
* (S)-2-Acetolactate => (R)-Acetoin. (S)-2-Acetolactate <=> (R)-Acetoin + CO2 (R02948, EC 4.1.1.5). Catalysed by acetolactate decarboxylase: CFLV_03025.

## Compounds on the reference map, across all species
Pyruvate; Acetyl-CoA; L-Glutamate; 2-Oxoglutarate; Acetate; Glyoxylate; Propanoyl-CoA; 2-Oxobutanoate; cis-Aconitate; Itaconate; Itaconyl-CoA; 4-Methylene-L-glutamate; (R)-Acetoin; (3S)-Citramalyl-CoA; 4-Methylene-L-glutamine; Mesaconate; 2-Methylmaleate; trans-Aconitate; (R)-2-Methylmalate; (S)-2-Methylmalate; 2-Hydroxyglutarate; Propanoyl phosphate; L-threo-3-Methylaspartate; (S)-2-Acetolactate; L-erythro-3-Methylmalyl-CoA; 2-Methylfumaryl-CoA; L-threo-3-Methylmalate; Methyloxaloacetate; D-threo-3-Methylmalate; D-erythro-3-Methylmalate; Parapyruvate; 4-Hydroxy-4-methylglutamate; 4-Methylene-2-oxoglutarate; 4-Methyl-L-glutamate; 2-Hydroxyparaconate

## Related pathways
* Glycolysis / Gluconeogenesis; Citrate cycle (TCA cycle); Alanine, aspartate and glutamate metabolism; Valine, leucine and isoleucine biosynthesis; Pyruvate metabolism; Propanoate metabolism; Nicotinate and nicotinamide metabolism
